IMP biosynthesis via salvage pathway in Orbus hercynius

Class: Purine metabolism. Proteins placed by automatic annotation (unreviewed entries).

Sub-pathway: IMP from hypoxanthine
Step 1 of 1: hypoxanthine phosphoribosyltransferase (EC 2.4.2.8). Genes: DES39_1708 (A0A495RE47)
  IMP + diphosphate = hypoxanthine + 5-phospho-alpha-D-ribose 1-diphosphate [RHEA:17973]
  GMP + diphosphate = guanine + 5-phospho-alpha-D-ribose 1-diphosphate [RHEA:25424]
